Pentose phosphate pathway in Desulfurella acetivorans A63

Genome GCA_000517565.1 (Campylobacterota); 3 of 8 orthologous groups present.

- Rpe, Ribulose-5-phosphate 3-epimerase (COG0036; EC 5.1.3.1): DESACE_03705 (AHF96927.1, 217 aa)
- RpiB, Ribose 5-phosphate isomerase B (COG0698; EC 5.3.1.6): DESACE_02925 (AHF96841.1, 143 aa)
- TalB, Transaldolase (COG0176; EC 2.2.1.2): DESACE_04170 (AHF96984.1, 215 aa)
Not found in this genome: Zwf (COG0364), Pgl (COG0363), Gnd (COG0362), RpiA (COG0120), TktA (COG0021)
